Pathway: Non-homologous end-joining - Kytococcus sedentarius
KEGG pathway kse03450
Organism: Kytococcus sedentarius (Prokaryotes > Bacteria > Actinomycetota > Kytococcus)
The steps and any description are KEGG's general ones. This genome's genes are matched to them by orthology.
Only part of this genome's gene assignments is listed here.
Class: Genetic Information Processing > Replication and repair

Nonhomologous end joining (NHEJ) eliminates DNA double-strand breaks (DSBs) by direct ligation. NHEJ involves binding of the KU heterodimer to double-stranded DNA ends, recruitment of DNA-PKcs (MRX complex in yeast), processing of ends, and recruitment of the DNA ligase IV (LIG4)-XRCC4 complex, which brings about ligation. A recent study shows that bacteria accomplish NHEJ using just two proteins (Ku and DNA ligase), whereas eukaryotes require many factors. NHEJ repairs DSBs at all stages of the cell cycle, bringing about the ligation of two DNA DSBs without the need for sequence homology, and so is error-prone.

## Genes
* Ksed_19790: DNA ligase D/DNA polymerase LigD [K01971; EC 6.5.1.1]
